Galactose metabolism in Clostridium akagii DSM 12554
Subsystem of EMBL GEMs Clostridium akagii DSM 12554, a genome-scale metabolic model of Clostridium akagii DSM 12554. It holds 6 reactions and 5 genes.
The model file names no subsystems; reactions are grouped by the subsystem or pathway that their identifiers have in BiGG, VMH, KEGG or MetaCyc, so a group may be only a fragment of its pathway.

- H2O + Lactose-6-phosphate => D-Glucose + D-Galactose 6-phosphate in the cytosol. 6-phospho-beta-galactosidase, encoded by WP_026881865.1.
- D-Galactose 6-phosphate <=> D-Tagatose 6-phosphate in the cytosol. Galactose-6-phosphate isomerase, encoded by WP_026882570.1 and WP_026882571.1.
- Alpha-D-Galactose 1-phosphate + H+ + UTP <=> Diphosphate + UDPgalactose in the cytosol. Galactose 1 phosphate uridylyltransferase (EC 2.7.7.64), no gene assigned.
- H2O + Raffinose => D-Galactose + Sucrose in the cytosol. Raffinose galactohydrolase (EC 3.2.1.22), encoded by WP_026881180.1.
- H2O + Tryptophanyl-beta-D-glucuronide => D-Glucuronate + H+ + L-Tryptophan in the cytosol. Beta-glucuronidase (tryptophanyl), encoded by WP_026883104.1.
- L-Tryptophan + UDP-D-glucuronate <=> UDP + Tryptophanyl-beta-D-glucuronide in the cytosol. Glucuronosyltransferase (tryptophanyl), no gene assigned.